Sucrose biosynthesis

Organism: Sorghum bicolor
Source: Plant Reactome R-SBI-1119465; GO: sucrose biosynthetic process (GO:0005986)

Inferred computationally, by protein orthology, from the curated rice pathway; names of forms and residue numbers follow that pathway's proteins.

Part of: Carbohydrate metabolism

Steps, following the curated links (steps without a link are placed after those that make their inputs):

(1) Phosphoglucomutase
Reaction: G6P -> G1P
Takes place in: cytosol
Catalysed by: phosphoglucomutase, phosphoglucomutase activity (EC 5.4.2.2)
Where:
  G6P = alpha-D-glucose 6-phosphate(2-)
  G1P = alpha-D-glucose 1-phosphate(2-)
  phosphoglucomutase = any of LOC8063383, LOC8084835
Follows, from another pathway: UTP--glucose-1-phosphate uridylyltransferase (in Galactose degradation II)
Followed by: step 2
Leads on, in another pathway, to: UTP--glucose-1-phosphate uridylyltransferase (in Galactose degradation II); alpha-D-glucose 6-phosphate <=> fructose-6-phosphate [cytosol] (in Cytosolic glycolysis); ADP-glucose pyrophosphorylase (AGPase) (in Starch biosynthesis); Glucose-1-phosphate adenylyltransferase (amyloplast) (in Starch biosynthesis)

(2) UTP--glucose-1-phosphate uridylyltransferase
Reaction: G1P + UTP -> PPi + UDP-Glc
Takes place in: cytosol
Where:
  UDP-Glc = UDP-alpha-D-glucose(2-)

(3) Sucrose-phosphate synthase
Reaction: UDP-Glc + Fru(6)P -> UDP + sucrose-6-phosphate
Takes place in: cytosol
Catalysed by: sucrose-phosphate synthase, sucrose-phosphate synthase activity (EC 2.4.1.14)
Where:
  Fru(6)P = beta-D-fructofuranose 6-phosphate(2-)
  sucrose-6-phosphate = sucrose 6(F)-phosphate
  sucrose-phosphate synthase = any of LOC8074599, LOC8079417, LOC8079789
Follows, from another pathway: UTP--glucose-1-phosphate uridylyltransferase (in Galactose degradation II)
Followed by: step 4

(4) Sucrose-phosphatase
Reaction: H2O + sucrose-6-phosphate -> Pi + Suc
Takes place in: cytosol
Catalysed by: LOC8056063, sucrose-phosphate phosphatase activity (EC 3.1.3.24)
Where:
  Suc = sucrose

(5) Sucrose synthase
Reaction: Fru + UDP-Glc -> Suc + UDP
Takes place in: cytosol
Catalysed by: sucrose synthase, sucrose synthase activity (EC 2.4.1.13)
Where:
  Fru = D-fructose
  sucrose synthase = any of LOC110431016, LOC8056263, LOC8082319, LOC8077078, LOC110431014
Follows, from another pathway: UDP-glucose 4-epimerase (in Galactose degradation II); UTP--glucose-1-phosphate uridylyltransferase (in Galactose degradation II)
Leads on, in another pathway, to: UTP--glucose-1-phosphate uridylyltransferase (in Galactose degradation II)

Genes (11): LOC110431014, LOC110431016, LOC8056063, LOC8056263, LOC8063383, LOC8074599, LOC8077078, LOC8079417, LOC8079789, LOC8082319, LOC8084835